Organism: Mesorhizobium tamadayense. Proteins placed by automatic annotation (unreviewed entries).

Sub-pathway: 7,8-dihydroneopterin triphosphate from GTP
Step 1 of 1: GTP cyclohydrolase I (EC 3.5.4.16). Genes: folE (EH240_12470, A0A3P3FUL2)
  GTP + H2O = 7,8-dihydroneopterin 3'-triphosphate + formate + H(+) [RHEA:17473]

Pathway: 7,8-dihydroneopterin triphosphate biosynthesis (cofactor biosynthesis) in Mesorhizobium tamadayense.
